# Nicotinate and nicotinamide metabolism - Rickettsia monacensis
KEGG pathway rmc00760
Organism: Rickettsia monacensis (Prokaryotes > Bacteria > Alphaproteobacteria > Rickettsia)
Genes are placed on KEGG's reference pathway by orthology. The organism may not use every step.
Class: Metabolism > Metabolism of cofactors and vitamins

Reactions:
  Succinate semialdehyde => Succinate. Succinate semialdehyde + NAD+ + H2O <=> Succinate + NADH + H+ (R00713, EC 1.2.1.16). Catalysed by succinate-semialdehyde dehydrogenase / glutarate-semialdehyde dehydrogenase: gabD (RMONA_05315).
  Succinate semialdehyde => Succinate. Succinate semialdehyde + NADP+ + H2O <=> Succinate + NADPH + H+ (R00714, EC 1.2.1.16, 1.2.1.79). Catalysed by succinate-semialdehyde dehydrogenase / glutarate-semialdehyde dehydrogenase: gabD.
  NAD+ => NADP+. ATP + NAD+ <=> ADP + NADP+ (R00104, EC 2.7.1.23). Catalysed by NAD+ kinase: ppnK (RMONA_05265).
  NAD+ <=> NADP+. NADPH + NAD+ + H+ <=> NADP+ + NADH + H+ (R13176, EC 7.1.1.1). Catalysed by proton-translocating NAD(P)+ transhydrogenase subunit alpha: pntAA (RMONA_01990), pntA (RMONA_01995); proton-translocating NAD(P)+ transhydrogenase subunit beta: pntB (RMONA_02405).
